Membrane Lipid Metabolism in Alteromonas macleodii ATCC 27126
Subsystem of EMBL GEMs Alteromonas macleodii ATCC 27126, a genome-scale metabolic model of Alteromonas macleodii ATCC 27126. It holds 58 reactions and 32 genes.
The model file names no subsystems; reactions are grouped by the subsystem or pathway that their identifiers have in BiGG, VMH, KEGG or MetaCyc, so a group may be only a fragment of its pathway.

1. Acyl-CoA dehydrogenase (butanoyl-CoA), EC 1.3.99.3
   Butanoyl-CoA + FAD <-> Crotonoyl-CoA + FADH2  (cytosol)
   Genes: VYL93_RS04185 [WP_014949232_1] or VYL93_RS02910 [WP_014949476_1] or fadE [WP_014949675_1] or VYL93_RS18690 [WP_014950257_1] or VYL93_RS18520 [WP_014950291_1]

2. 3-hydroxyacyl-CoA dehydratase (3-hydroxybutanoyl-CoA), EC 4.2.1.55
   (S)-3-Hydroxybutanoyl-CoA <-> Crotonoyl-CoA + H2O  (cytosol)
   Genes: fadB [WP_014948146_1] or fadJ [WP_014948810_1] or VYL93_RS06335 [WP_014948837_1] or VYL93_RS04195 [WP_014949230_1]

3. Acyl-CoA dehydrogenase (hexanoyl-CoA), EC 1.3.99.3
   FAD + Hexanoyl-CoA (n-C6:0CoA) <-> FADH2 + Trans-Hex-2-enoyl-CoA  (cytosol)
   Genes: VYL93_RS04185 [WP_014949232_1] or VYL93_RS02910 [WP_014949476_1] or fadE [WP_014949675_1] or VYL93_RS18690 [WP_014950257_1] or VYL93_RS18520 [WP_014950291_1]

4. 3-hydroxyacyl-CoA dehydratase (3-hydroxyhexanoyl-CoA), EC 4.2.1.74
   (S)-3-Hydroxyhexanoyl-CoA <-> H2O + Trans-Hex-2-enoyl-CoA  (cytosol)
   Genes: fadB [WP_014948146_1] or fadJ [WP_014948810_1] or VYL93_RS06335 [WP_014948837_1] or VYL93_RS18590 [WP_014950278_1]

5. Acyl-CoA dehydrogenase (octanoyl-CoA), EC 1.3.99.3
   FAD + Octanoyl-CoA (n-C8:0CoA) <-> FADH2 + Trans-Oct-2-enoyl-CoA  (cytosol)
   Genes: VYL93_RS04185 [WP_014949232_1] or VYL93_RS02910 [WP_014949476_1] or fadE [WP_014949675_1] or VYL93_RS18690 [WP_014950257_1] or VYL93_RS18520 [WP_014950291_1]

6. 3-hydroxyacyl-CoA dehydratase (3-hydroxyoctanoyl-CoA), EC 4.2.1.74
   (S)-3-Hydroxyoctanoyl-CoA <-> H2O + Trans-Oct-2-enoyl-CoA  (cytosol)
   Genes: fadB [WP_014948146_1] or fadJ [WP_014948810_1] or VYL93_RS06335 [WP_014948837_1] or VYL93_RS18590 [WP_014950278_1]

7. Acyl-CoA dehydrogenase (dodecanoyl-CoA), EC 1.3.99.3
   Dodecanoyl-CoA (n-C12:0CoA) + FAD -> Trans-Dodec-2-enoyl-CoA + FADH2  (cytosol)
   Genes: VYL93_RS04185 [WP_014949232_1] or VYL93_RS02910 [WP_014949476_1] or fadE [WP_014949675_1] or VYL93_RS18690 [WP_014950257_1] or VYL93_RS18520 [WP_014950291_1]

8. 3-hydroxyacyl-CoA dehydratase (3-hydroxydodecanoyl-CoA), EC 4.2.1.74
   (S)-3-Hydroxydodecanoyl-CoA <-> Trans-Dodec-2-enoyl-CoA + H2O  (cytosol)
   Genes: fadB [WP_014948146_1] or fadJ [WP_014948810_1] or VYL93_RS06335 [WP_014948837_1]

9. Acyl-CoA dehydrogenase (tetradecanoyl-CoA), EC 1.3.99.3
   FAD + Tetradecanoyl-CoA (n-C14:0CoA) <-> FADH2 + Trans-Tetradec-2-enoyl-CoA  (cytosol)
   Genes: VYL93_RS04185 [WP_014949232_1] or VYL93_RS02910 [WP_014949476_1] or fadE [WP_014949675_1] or VYL93_RS18690 [WP_014950257_1] or VYL93_RS18520 [WP_014950291_1]

10. 3-cis-2-trans-enoyl-CoA isomerase, EC 5.3.3.8
   Tetradecenoyl-CoA (n-C14:1CoA) <-> Trans-Tetradec-2-enoyl-CoA  (cytosol)
   Genes: VYL93_RS11095 [WP_014947936_1] or fadB [WP_014948146_1] or VYL93_RS06335 [WP_014948837_1]

11. 3-hydroxyacyl-CoA dehydratase (3-hydroxytetradecanoyl-CoA), EC 4.2.1.74
   (S)-3-Hydroxytetradecanoyl-CoA <-> H2O + Trans-Tetradec-2-enoyl-CoA  (cytosol)
   Genes: fadB [WP_014948146_1] or fadJ [WP_014948810_1] or VYL93_RS06335 [WP_014948837_1] or VYL93_RS18590 [WP_014950278_1]

12. Acyl-CoA dehydrogenase (octadecanoyl-CoA)
   FAD + Stearoyl-CoA (n-C18:0CoA) <-> FADH2 + Trans-Octadec-2-enoyl-CoA  (cytosol)
   Genes: VYL93_RS04185 [WP_014949232_1] or VYL93_RS02910 [WP_014949476_1] or fadE [WP_014949675_1] or VYL93_RS18520 [WP_014950291_1]

13. 3-cis-2-trans-enoyl-CoA isomerase, EC 5.3.3.8
   Octadecenoyl-CoA (n-C18:1CoA) <-> Trans-Octadec-2-enoyl-CoA  (cytosol)
   Genes: VYL93_RS11095 [WP_014947936_1] or fadB [WP_014948146_1] or VYL93_RS06335 [WP_014948837_1]

14. 3-hydroxyacyl-CoA dehydratase (3-hydroxyoctadecanoyl-CoA), EC 4.2.1.134
   (S)-3-Hydroxyoctadecanoyl-CoA <-> H2O + Trans-Octadec-2-enoyl-CoA  (cytosol)
   Genes: fadB [WP_014948146_1] or fadJ [WP_014948810_1] or VYL93_RS06335 [WP_014948837_1]

15. 3-cis-2-trans-enoyl-CoA isomerase, EC 5.3.3.8
   Hexadecenoyl-CoA (n-C16:1CoA) <-> Trans-Hexadec-2-enoyl-CoA  (cytosol)
   Genes: VYL93_RS11095 [WP_014947936_1] or fadB [WP_014948146_1] or VYL93_RS06335 [WP_014948837_1]

16. Acyl-CoA dehydrogenase (hexadecanoyl-CoA), EC 1.3.99.3
   FAD + Palmitoyl-CoA (n-C16:0CoA) <-> FADH2 + Trans-Hexadec-2-enoyl-CoA  (cytosol)
   Genes: VYL93_RS04185 [WP_014949232_1] or VYL93_RS02910 [WP_014949476_1] or fadE [WP_014949675_1] or VYL93_RS18690 [WP_014950257_1] or VYL93_RS18520 [WP_014950291_1]

17. 3-hydroxyacyl-CoA dehydratase (3-hydroxyhexadecanoyl-CoA), EC 4.2.1.74
   (S)-3-Hydroxyhexadecanoyl-CoA <-> H2O + Trans-Hexadec-2-enoyl-CoA  (cytosol)
   Genes: fadB [WP_014948146_1] or fadJ [WP_014948810_1] or VYL93_RS06335 [WP_014948837_1] or VYL93_RS18590 [WP_014950278_1]

18. Acetyl-CoA C-acetyltransferase, EC 2.3.1.9
   2 Acetyl-CoA <-> Acetoacetyl-CoA + CoA  (cytosol)
   Genes: fadA [WP_014948145_1] or fadI [WP_014948809_1] or VYL93_RS04190 [WP_014949231_1]

19. 3-hydroxyacyl-CoA dehydrogenase (acetoacetyl-CoA), EC 1.1.1.35
   Acetoacetyl-CoA + H+ + NADH <-> (S)-3-Hydroxybutanoyl-CoA + NAD+  (cytosol)
   Genes: fadB [WP_014948146_1] or fadJ [WP_014948810_1]

20. 3-hydroxyacyl-CoA dehydrogenase (acetoacetyl-CoA), EC 1.1.1.35
   (S)-3-Hydroxybutanoyl-CoA + NAD+ -> Acetoacetyl-CoA + H+ + NADH  (cytosol)
   Genes: VYL93_RS11095 [WP_014947936_1] or fadB [WP_014948146_1] or fadJ [WP_014948810_1] or VYL93_RS04195 [WP_014949230_1] or VYL93_RS03505 [WP_014949362_1]

21. 3-ketoacyl-CoA thiolase, EC 2.3.1.9
   Acetoacetyl-CoA + CoA -> 2 Acetyl-CoA  (cytosol)
   Genes: fadA [WP_014948145_1] or fadI [WP_014948809_1] or VYL93_RS04565 [WP_014949162_1]

22. Acetyl-CoA C-acyltransferase (butanoyl-CoA) (r), EC 2.3.1.9
   Acetyl-CoA + Butanoyl-CoA <-> 3-Oxohexanoyl-CoA + CoA  (cytosol)
   Genes: fadA [WP_014948145_1] or fadI [WP_014948809_1]

23. 3-hydroxyacyl-CoA dehydrogenase (3-oxohexanoyl-CoA), EC 1.1.1.35
   3-Oxohexanoyl-CoA + H+ + NADH <-> (S)-3-Hydroxyhexanoyl-CoA + NAD+  (cytosol)
   Genes: fadB [WP_014948146_1] or fadJ [WP_014948810_1]

24. 3-hydroxyacyl-CoA dehydrogenase (3-oxohexanoyl-CoA), EC 1.1.1.35
   (S)-3-Hydroxyhexanoyl-CoA + NAD+ -> 3-Oxohexanoyl-CoA + H+ + NADH  (cytosol)
   Genes: VYL93_RS11095 [WP_014947936_1] or fadB [WP_014948146_1] or fadJ [WP_014948810_1] or VYL93_RS03505 [WP_014949362_1]

25. Acetyl-CoA C-acyltransferase (hexanoyl-CoA) (r), EC 2.3.1.9
   Acetyl-CoA + Hexanoyl-CoA (n-C6:0CoA) <-> 3-Oxooctanoyl-CoA + CoA  (cytosol)
   Genes: fadA [WP_014948145_1] or fadI [WP_014948809_1]

26. 3-hydroxyacyl-CoA dehydrogenase (3-oxooctanoyl-CoA), EC 1.1.1.35
   3-Oxooctanoyl-CoA + H+ + NADH <-> (S)-3-Hydroxyoctanoyl-CoA + NAD+  (cytosol)
   Genes: fadB [WP_014948146_1] or fadJ [WP_014948810_1]

27. 3-hydroxyacyl-CoA dehydrogenase (3-oxooctanoyl-CoA), EC 1.1.1.35
   (S)-3-Hydroxyoctanoyl-CoA + NAD+ -> 3-Oxooctanoyl-CoA + H+ + NADH  (cytosol)
   Genes: VYL93_RS11095 [WP_014947936_1] or fadB [WP_014948146_1] or fadJ [WP_014948810_1] or VYL93_RS03505 [WP_014949362_1]

28. Acetyl-CoA C-acyltransferase (octanoyl-CoA) (r), EC 2.3.1.9
   Acetyl-CoA + Octanoyl-CoA (n-C8:0CoA) <-> 3-Oxodecanoyl-CoA + CoA  (cytosol)
   Genes: fadA [WP_014948145_1] or fadI [WP_014948809_1]

29. 3-hydroxyacyl-CoA dehydrogenase (3-oxodecanoyl-CoA), EC 1.1.1.35
   3-Oxodecanoyl-CoA + H+ + NADH <-> (S)-3-Hydroxydecanoyl-CoA + NAD+  (cytosol)
   Genes: fadB [WP_014948146_1] or fadJ [WP_014948810_1]

30. 3-hydroxyacyl-CoA dehydratase (3-hydroxydecanoyl-CoA), EC 4.2.1.74
   (S)-3-Hydroxydecanoyl-CoA <-> Trans-Dec-2-enoyl-CoA + H2O  (cytosol)
   Genes: fadB [WP_014948146_1] or fadJ [WP_014948810_1] or VYL93_RS06335 [WP_014948837_1] or VYL93_RS18590 [WP_014950278_1]

31. Acyl-CoA dehydrogenase (decanoyl-CoA), EC 1.3.99.3
   Decanoyl-CoA (n-C10:0CoA) + FAD <-> Trans-Dec-2-enoyl-CoA + FADH2  (cytosol)
   Genes: VYL93_RS04185 [WP_014949232_1] or VYL93_RS02910 [WP_014949476_1] or fadE [WP_014949675_1] or VYL93_RS18690 [WP_014950257_1] or VYL93_RS18520 [WP_014950291_1]

32. 3-hydroxyacyl-CoA dehydrogenase (3-oxodecanoyl-CoA), EC 1.1.1.35
   (S)-3-Hydroxydecanoyl-CoA + NAD+ -> 3-Oxodecanoyl-CoA + H+ + NADH  (cytosol)
   Genes: VYL93_RS11095 [WP_014947936_1] or fadB [WP_014948146_1] or fadJ [WP_014948810_1] or VYL93_RS03505 [WP_014949362_1]

33. Acetyl-CoA C-acyltransferase (dodecanoyl-CoA) (r), EC 2.3.1.9
   Acetyl-CoA + Dodecanoyl-CoA (n-C12:0CoA) <-> 3-Oxotetradecanoyl-CoA + CoA  (cytosol)
   Genes: fadA [WP_014948145_1] or fadI [WP_014948809_1]

34. 3-hydroxyacyl-CoA dehydrogenase (3-oxotetradecanoyl-CoA), EC 1.1.1.35
   3-Oxotetradecanoyl-CoA + H+ + NADH <-> (S)-3-Hydroxytetradecanoyl-CoA + NAD+  (cytosol)
   Genes: fadB [WP_014948146_1] or fadJ [WP_014948810_1]

35. 3-hydroxyacyl-CoA dehydrogenase (3-oxotetradecanoyl-CoA), EC 1.1.1.35
   (S)-3-Hydroxytetradecanoyl-CoA + NAD+ -> 3-Oxotetradecanoyl-CoA + H+ + NADH  (cytosol)
   Genes: VYL93_RS11095 [WP_014947936_1] or fadB [WP_014948146_1] or fadJ [WP_014948810_1] or VYL93_RS03505 [WP_014949362_1]

36. Acetyl-CoA C-acyltransferase (tetradecanoyl-CoA) (r), EC 2.3.1.9
   Acetyl-CoA + Tetradecanoyl-CoA (n-C14:0CoA) <-> 3-Oxohexadecanoyl-CoA + CoA  (cytosol)
   Genes: fadA [WP_014948145_1] or fadI [WP_014948809_1]

37. 3-hydroxyacyl-CoA dehydrogenase (3-oxohexadecanoyl-CoA), EC 1.1.1.35
   3-Oxohexadecanoyl-CoA + H+ + NADH <-> (S)-3-Hydroxyhexadecanoyl-CoA + NAD+  (cytosol)
   Genes: fadB [WP_014948146_1] or fadJ [WP_014948810_1]

38. 3-hydroxyacyl-CoA dehydrogenase (3-oxohexadecanoyl-CoA), EC 1.1.1.35
   (S)-3-Hydroxyhexadecanoyl-CoA + NAD+ -> 3-Oxohexadecanoyl-CoA + H+ + NADH  (cytosol)
   Genes: VYL93_RS11095 [WP_014947936_1] or fadB [WP_014948146_1] or fadJ [WP_014948810_1] or VYL93_RS03505 [WP_014949362_1]

39. Acetyl-CoA acyltransferase (hexadecanoyl-CoA), (r)
   3-Oxooctadecanoyl-CoA + CoA <-> Acetyl-CoA + Palmitoyl-CoA (n-C16:0CoA)  (cytosol)
   Genes: fadA [WP_014948145_1] or fadI [WP_014948809_1]

40. Acetyl-CoA carboxylase, EC 6.4.1.2
   Acetyl-CoA + ATP + Bicarbonate -> ADP + H+ + Malonyl-CoA + Phosphate  (cytosol)
   Genes: accA [WP_014948567_1] and accD [WP_014949945_1] and accB [WP_014951276_1] and accC [WP_014951277_1]

41. Malonyl-CoA-ACP transacylase, EC 2.3.1.86
   Acyl carrier protein + Malonyl-CoA <-> CoA + Malonyl-[acyl-carrier protein]  (cytosol)
   Genes: fabD [WP_014949213_1] or (acpP [WP_012518211_1] and fabD [WP_014949213_1])

42. Fatty acid biosynthesis (n-C18:1)
   Acetoacetyl-ACP + 22 H+ + 7 Malonyl-[acyl-carrier protein] + 15 NADPH -> 7 Acyl carrier protein + 7 CO2 + 8 H2O + 15 NADP+ + Cis-octadec-11-enoyl-[acyl-carrier protein] (n-C18:1)  (cytosol)

43. Acetyl-CoA ACP transacylase, EC 2.3.1.86
   Acyl carrier protein + Acetyl-CoA <-> Acetyl-ACP + CoA  (cytosol)
   Genes: VYL93_RS04290 [WP_014949212_1] or fabB [WP_014949953_1] or VYL93_RS17710 [WP_014950453_1] or (acpP [WP_012518211_1] and VYL93_RS04290 [WP_014949212_1])

44. Beta-ketoacyl-ACP synthase, EC 2.3.1.86
   Acetyl-ACP + H+ + Malonyl-[acyl-carrier protein] -> Acyl carrier protein + Acetoacetyl-ACP + CO2  (cytosol)
   Genes: fabF [WP_014949215_1] or fabB [WP_014949953_1] or VYL93_RS17710 [WP_014950453_1]

45. Phosphatidic acid synthase (Ecoli)
   Glycerol 3-phosphate + 0.14 Cis-hexadec-9-enoyl-[acyl-carrier protein] (n-C16:1) + 0.04 Myristoyl-ACP (n-C14:0ACP) + Cis-octadec-11-enoyl-[acyl-carrier protein] (n-C18:1) + 0.72 Palmitoyl-ACP (n-C16:0ACP) + 0.1 Cis-tetradec-7-enoyl-[acyl-carrier protein] (n-C14:1) -> 2 Acyl carrier protein + 0.02 Phosphatidate (E.coli)  (cytosol)
   Genes: VYL93_RS17010 [WP_014950593_1] and plsB [WP_014951390_1]

46. CDP-Diacylglycerol synthetase (Ecoli)
   CTP + H+ + 0.02 Phosphatidate (E.coli) <-> Diphosphate + 0.02 CDPdiacylglycerol (E coli)  (cytosol)
   Genes: VYL93_RS07830 [WP_014948557_1]

47. Phosphatidylglycerol synthase (Ecoli)
   Glycerol 3-phosphate + 0.02 CDPdiacylglycerol (E coli) <-> CMP + H+ + 0.02 Phosphatidylglycerophosphate (Ecoli)  (cytosol)

48. Phosphatidylglycerol phosphate phosphatase (Ecoli), EC 3.1.3.27
   H2O + 0.02 Phosphatidylglycerophosphate (Ecoli) -> Phosphate + 0.02 Phosphatidylglycerol (Ecoli)  (cytosol)
   Genes: VYL93_RS19605 [WP_014950085_1]

49. Phosphatidylserine syntase (Ecoli)
   L-Serine + 0.02 CDPdiacylglycerol (E coli) <-> CMP + H+ + 0.02 Phosphatidylserine (Ecoli)  (cytosol)

50. Phosphatidylserine decarboxylase (Ecoli), EC 4.1.1.65
   H+ + 0.02 Phosphatidylserine (Ecoli) -> CO2 + 0.02 Phosphatidylethanolamine (ecoli)  (cytosol)
   Genes: asd [WP_014948076_1]

51. Beta-ketoacyl-ACP synthase (2), EC 2.3.1.180
   Acetyl-CoA + H+ + Malonyl-[acyl-carrier protein] -> Acetoacetyl-ACP + CO2 + CoA  (cytosol)
   Genes: VYL93_RS04290 [WP_014949212_1] or VYL93_RS17710 [WP_014950453_1]

52. 3-hydroxy-myristoyl-ACP synthesis
   Dodecanoyl-ACP (n-C12:0ACP) + 2 H+ + Malonyl-[acyl-carrier protein] + NADPH -> (R)-3-Hydroxytetradecanoyl-[acyl-carrier protein] + Acyl carrier protein + CO2 + NADP+  (cytosol)
   Genes: (fabG [WP_014949214_1] and fabF [WP_014949215_1]) or (fabG [WP_014949214_1] and fabB [WP_014949953_1])

53. Malonyl-ACP decarboxylase, EC 4.1.1.87
   H+ + Malonyl-[acyl-carrier protein] -> Acetyl-ACP + CO2  (cytosol)
   Genes: fabB [WP_014949953_1] or VYL93_RS17710 [WP_014950453_1]

54. Acetyl-CoA C-acyltransferase (decanoyl-CoA) (r), EC 2.3.1.9
   3-Oxododecanoyl-CoA + CoA -> Acetyl-CoA + Decanoyl-CoA (n-C10:0CoA)  (cytosol)
   Genes: fadA [WP_014948145_1] or fadI [WP_014948809_1]

55. 3-hydroxyacyl-CoA dehydrogenase (3-oxododecanoyl-CoA), EC 1.1.1.35
   3-Oxododecanoyl-CoA + H+ + NADH <-> (S)-3-Hydroxydodecanoyl-CoA + NAD+  (cytosol)
   Genes: fadB [WP_014948146_1] or fadJ [WP_014948810_1]

56. 3-hydroxyacyl-CoA dehydrogenase (3-oxododecanoyl-CoA), EC 1.1.1.35
   (S)-3-Hydroxydodecanoyl-CoA + NAD+ -> 3-Oxododecanoyl-CoA + H+ + NADH  (cytosol)
   Genes: VYL93_RS11095 [WP_014947936_1] or fadB [WP_014948146_1] or fadJ [WP_014948810_1] or VYL93_RS03505 [WP_014949362_1]

57. 3-hydroxyacyl-CoA dehydrogenase (3-oxooctadecanoyl-CoA), peroxisomal, EC 1.1.1.35
   3-Oxooctadecanoyl-CoA + H+ + NADH <-> (S)-3-Hydroxyoctadecanoyl-CoA + NAD+  (cytosol)
   Genes: fadB [WP_014948146_1] or fadJ [WP_014948810_1]

58. 3-hydroxyacyl-CoA dehydrogenase (3-oxooctadecanoyl-CoA), EC 1.1.1.35
   (S)-3-Hydroxyoctadecanoyl-CoA + NAD+ -> 3-Oxooctadecanoyl-CoA + H+ + NADH  (cytosol)
   Genes: VYL93_RS11095 [WP_014947936_1] or fadB [WP_014948146_1] or fadJ [WP_014948810_1]